Corin
Organism: Mus musculus (translated from human by orthology)
Evidence: text mining, prediction, high-throughput screens or automatic expansion of pathway diagrams; not curated as such by hand
Identifier: Q9Z319
Protein name: Atrial natriuretic peptide-converting enzyme

Text-mined or predicted regulation:
- Gata4 (Transcription factor GATA-4) induces transcription of Corin [GEREDB; PMID 12154094]
- Transcription factors without a cited paper, each regulates transcription of Corin: Cebpa, Ctcf, E2f1, Esr1, Foxa1, Gata2, Hnf4a, Sox2, Tfap2c [PAZAR, DoRothEA confidence D]; Hes1 [ReMap, DoRothEA confidence D]